Protein biosynthesis > ribosome biogenesis > large ribosomal subunit (LSU) > LSU proteome > component RPL24
Avicennia marina, MapMan bin assignment (PLAZA 5.0)

Identifier: 17.1.2.1.25
Parent bin: Protein biosynthesis > ribosome biogenesis > large ribosomal subunit (LSU) > LSU proteome

Genes assigned to this bin (2):
- MSTRG.25280
- MSTRG.1140
